# ILF3
Organism: Homo sapiens

Predicted complexes listed under this subunit:
- ILF3, STRBP [hu.MAP2]
- ILF2, ILF3, ZFR [hu.MAP2]
- ILF3, ELAVL1, HNRNPUL1 [hu.MAP3]
- ILF3, XPO5, ZNF346 [CFinder, Compleat]